Pathway: ABC transporters - Gordonia amicalis
KEGG pathway gami02010
Organism: Gordonia amicalis (Prokaryotes > Bacteria > Actinomycetota > Gordonia)
The steps and any description are KEGG's general ones. This genome's genes are matched to them by orthology.
Class: Environmental Information Processing > Membrane transport

Interactions and regulation (reference wiring, genes placed by orthology):
  Sulfate/Thiosulfate is linked to the complex of IHQ52_19275 [cysA] + cysW + cysT (relation type not given).
  Orthophosphate is linked to the complex of pstB + pstA + pstC + pstS (relation type not given).
  Lipopolysaccharide is linked to the complex of IHQ52_03085 [wzt] + IHQ52_03080 [wzm] (relation type not given).
  Alkanesulfonate is linked to the complex of IHQ52_12645 [ssuB]/IHQ52_20480 [ssuB] + IHQ52_12640 [ssuC]/IHQ52_20485 [ssuC] + IHQ52_12660 [ssuA]/IHQ52_20475 [ssuA] (relation type not given).
  Hemine is linked to the complex of IHQ52_21050 [hrtA] + IHQ52_21045 [hrtB] (relation type not given).
  Thiamine is linked to the complex of IHQ52_20125 [thiQ] + IHQ52_20130 [thiP] + IHQ52_20135 [thiB] (relation type not given).
  Fe3+ is linked to the complex of IHQ52_01055 [afuC] + IHQ52_01060 [afuB] + IHQ52_01065 [afuA] (relation type not given).
  Molybdate is linked to the complex of IHQ52_01855 [modC] + IHQ52_01860 [modB] + modA (relation type not given).
  L-Glutamate is linked to the complex of gluA + IHQ52_16915 [gluD] + IHQ52_16910 [gluC] + IHQ52_16905 [gluB] (relation type not given).
  Maltose/Maltodextrin is linked to ugpC/IHQ52_08365 [msmX] (relation type not given).
  Betaine/Choline/L-Proline is linked to the complex of IHQ52_10520 [opuA] + IHQ52_10515 [opuBD]/IHQ52_10525 [opuBD] + IHQ52_10510 [opuC]/IHQ52_12110 [opuC] (relation type not given).
  Galactose oligosaccharide/Cyclomaltodextrin/Maltodextrin is linked to ugpC/IHQ52_08365 [msmX] (relation type not given).
  L-Valine/L-Leucine/L-Isoleucine is linked to the complex of IHQ52_01265 [livF] group (IHQ52_01265 [livF], IHQ52_12995 [livF], IHQ52_14455 [livF], IHQ52_14975 [livF]) + IHQ52_01260 [livG]/IHQ52_13000 [livG] + IHQ52_13005 [livM] + IHQ52_13010 [livH] + IHQ52_01250 [livK] group (IHQ52_01250 [livK], IHQ52_12990 [livK], IHQ52_14465 [livK], IHQ52_14985 [livK]) (relation type not given).
  Melibiose/Raffinose/Isomaltotriose is linked to ugpC/IHQ52_08365 [msmX] (relation type not given).
  Mannitol/D-Sorbitol is linked to the complex of ugpC/IHQ52_08365 [msmX] + IHQ52_04935 [smoG] + IHQ52_04930 [smoF] + IHQ52_04925 [smoE] (relation type not given).
  D-Methionine is linked to IHQ52_10705 [metI] (relation type not given).
  Urea is linked to the complex of urtE + urtD + urtC + urtB + urtA (relation type not given).
  Sucrose/Maltose/alpha,alpha-Trehalose is linked to ugpC/IHQ52_08365 [msmX] (relation type not given).
  alpha,alpha-Trehalose/Maltose is linked to the complex of IHQ52_12060 [thuG] + IHQ52_12055 [thuF] + IHQ52_12050 [thuE] (relation type not given).
  Glutathione is linked to the complex of IHQ52_05540 [gsiA] + IHQ52_05535 [gsiD] + IHQ52_05545 [gsiB] (relation type not given).
  Cellobiose is linked to ugpC/IHQ52_08365 [msmX] (relation type not given).
  alpha-1,5-L-Arabinobiose/alpha-1,5-L-Arabinotriose/alpha-1,5-L-Arabinotetraose is linked to ugpC/IHQ52_08365 [msmX] (relation type not given).
  Chitobiose is linked to ugpC/IHQ52_08365 [msmX] (relation type not given).
  Phospholipid is linked to the complex of IHQ52_08410 [mlaF] + IHQ52_00210 [mlaE] group (IHQ52_00210 [mlaE], IHQ52_00215 [mlaE], IHQ52_02500 [mlaE], IHQ52_02505 [mlaE], IHQ52_07510 [mlaE], IHQ52_07515 [mlaE], IHQ52_08415 [mlaE], IHQ52_08420 [mlaE], IHQ52_10235 [mlaE], IHQ52_14840 [mlaE], IHQ52_14845 [mlaE], IHQ52_18220 [mlaE], IHQ52_18225 [mlaE], IHQ52_19245 [mlaE], IHQ52_19250 [mlaE], IHQ52_22790 [mlaE], IHQ52_22795 [mlaE]) + IHQ52_00180 [mlaD] group (IHQ52_00180 [mlaD], IHQ52_00185 [mlaD], IHQ52_00190 [mlaD], IHQ52_00195 [mlaD], IHQ52_00200 [mlaD], IHQ52_00205 [mlaD], IHQ52_02465 [mlaD], IHQ52_02470 [mlaD], IHQ52_02475 [mlaD], IHQ52_02485 [mlaD], IHQ52_02490 [mlaD], IHQ52_02495 [mlaD], IHQ52_06935 [mlaD], IHQ52_06940 [mlaD], IHQ52_06945 [mlaD], IHQ52_06950 [mlaD], IHQ52_06955 [mlaD], IHQ52_07520 [mlaD], IHQ52_07525 [mlaD], IHQ52_07530 [mlaD], IHQ52_07535 [mlaD], IHQ52_07540 [mlaD], IHQ52_07545 [mlaD], IHQ52_08425 [mlaD], IHQ52_08430 [mlaD], IHQ52_08435 [mlaD], IHQ52_08440 [mlaD], IHQ52_08445 [mlaD], IHQ52_08450 [mlaD], IHQ52_10205 [mlaD], IHQ52_10215 [mlaD], IHQ52_10220 [mlaD], IHQ52_14810 [mlaD], IHQ52_14815 [mlaD], IHQ52_14820 [mlaD], IHQ52_14825 [mlaD], IHQ52_14830 [mlaD], IHQ52_14835 [mlaD], IHQ52_18190 [mlaD], IHQ52_18195 [mlaD], IHQ52_18200 [mlaD], IHQ52_18205 [mlaD], IHQ52_18210 [mlaD], IHQ52_18215 [mlaD], IHQ52_19220 [mlaD], IHQ52_19225 [mlaD], IHQ52_19235 [mlaD], IHQ52_19240 [mlaD], IHQ52_22760 [mlaD], IHQ52_22765 [mlaD], IHQ52_22770 [mlaD], IHQ52_22775 [mlaD], IHQ52_22780 [mlaD], IHQ52_22785 [mlaD]) (relation type not given).
  Manganese is linked to the complex of IHQ52_20675 [mntA] + IHQ52_20680 [mntB] + IHQ52_20670 [mntC] (relation type not given).
  Coelichelin/Fe-enterobactin is linked to the complex of IHQ52_05595 [fagD] + IHQ52_23235 [fepD] + IHQ52_23245 [fepC] + IHQ52_23240 [fepG] (relation type not given).
  D-Glucose/D-Mannose is linked to ugpC/IHQ52_08365 [msmX] (relation type not given).
  Biotin is linked to the complex of IHQ52_11345 [bioN] + IHQ52_11350 [bioM] + IHQ52_11355 [bioY] (relation type not given).
  Biotin is linked to the complex of IHQ52_03520 [ecfT] + IHQ52_11355 [bioY] (relation type not given).
  sn-Glycerol 3-phosphate is linked to the complex of IHQ52_21545 [ugpC] + IHQ52_08345 [ugpE] + IHQ52_08350 [ugpA] + IHQ52_08360 [ugpB] (relation type not given).

Genes:
  IHQ52_19290: sulfate ABC transporter substrate-binding protein [K23163]
  cysT (IHQ52_19285): sulfate ABC transporter permease subunit CysT [K02046]
  cysW (IHQ52_19280): sulfate ABC transporter permease subunit CysW [K02047]
  IHQ52_19275: TOBE-like domain-containing protein [K02045; EC 7.3.2.3]
  IHQ52_12660: NrtA/SsuA/CpmA family ABC transporter substrate-binding protein [K15553]
  IHQ52_20475: ABC transporter substrate-binding protein [K15553]
  IHQ52_12640: ABC transporter permease [K15554]
  IHQ52_20485: ABC transporter permease [K15554]
  IHQ52_12645: ABC transporter ATP-binding protein [K15555; EC 7.6.2.14]
  IHQ52_20480: ABC transporter ATP-binding protein [K15555; EC 7.6.2.14]
  modA (IHQ52_01865): molybdate ABC transporter substrate-binding protein [K02020]
  IHQ52_01860: ABC transporter permease [K02018]
  IHQ52_01855: ATP-binding cassette domain-containing protein [K02017; EC 7.3.2.5]
  IHQ52_01065: extracellular solute-binding protein [K02012]
  IHQ52_01060: iron ABC transporter permease [K02011]
  IHQ52_01055: ABC transporter ATP-binding protein [K02010; EC 7.2.2.7]
  IHQ52_20135: thiamine ABC transporter substrate-binding protein [K02064]
  IHQ52_20130: ABC transporter permease subunit [K02063]
  IHQ52_20125: ABC transporter ATP-binding protein [K02062; EC 7.6.2.15]
  IHQ52_10510: glycine betaine ABC transporter substrate-binding protein [K05845]
  IHQ52_12110: glycine/betaine ABC transporter substrate-binding protein [K05845]
  IHQ52_10515: ABC transporter permease [K05846]
  IHQ52_10525: ABC transporter permease [K05846]
  IHQ52_10520: ABC transporter ATP-binding protein [K05847; EC 7.6.2.9]
  ugpC (IHQ52_04940): sn-glycerol-3-phosphate ABC transporter ATP-binding protein UgpC [K10112; EC 7.5.2.-]
  IHQ52_08365: ABC transporter ATP-binding protein [K10112; EC 7.5.2.-]
  ugpC (IHQ52_12065): sn-glycerol-3-phosphate ABC transporter ATP-binding protein UgpC [K10112; EC 7.5.2.-]
  IHQ52_04925: sugar ABC transporter substrate-binding protein [K10227]
  IHQ52_04930: sugar ABC transporter permease [K10228]
  IHQ52_04935: carbohydrate ABC transporter permease [K10229]
  IHQ52_12050: extracellular solute-binding protein [K10236]
  IHQ52_12055: sugar ABC transporter permease [K10237]
  IHQ52_12060: carbohydrate ABC transporter permease [K10238]
  IHQ52_00180: MCE family protein [K02067]
  IHQ52_00185: MlaD family protein [K02067]
  IHQ52_00190: MCE family protein [K02067]
  IHQ52_00195: MCE family protein [K02067]
  IHQ52_00200: MCE family protein [K02067]
  IHQ52_00205: MCE family protein [K02067]
  IHQ52_02465: MlaD family protein [K02067]
  IHQ52_02470: MlaD family protein [K02067]
  IHQ52_02475: hypothetical protein [K02067]
  IHQ52_02485: MlaD family protein [K02067]
  IHQ52_02490: MlaD family protein [K02067]
  IHQ52_02495: MCE family protein [K02067]
  IHQ52_06935: MlaD family protein [K02067]
  IHQ52_06940: MlaD family protein [K02067]
  IHQ52_06945: MlaD family protein [K02067]
  IHQ52_06950: MlaD family protein [K02067]
  IHQ52_06955: MlaD family protein [K02067]
  IHQ52_07520: MlaD family protein [K02067]
  IHQ52_07525: MlaD family protein [K02067]
  IHQ52_07530: MlaD family protein [K02067]
  IHQ52_07535: MlaD family protein [K02067]
  IHQ52_07540: MlaD family protein [K02067]
  IHQ52_07545: MlaD family protein [K02067]
  IHQ52_08425: MCE family protein [K02067]
  IHQ52_08430: MCE family protein [K02067]
  IHQ52_08435: MCE family protein [K02067]
  IHQ52_08440: MCE family protein [K02067]
  IHQ52_08445: MCE family protein [K02067]
  IHQ52_08450: MCE family protein [K02067]
  IHQ52_10205: MlaD family protein [K02067]
  IHQ52_10215: MCE family protein [K02067]
  IHQ52_10220: MCE family protein [K02067]
  IHQ52_14810: MlaD family protein [K02067]
  IHQ52_14815: MlaD family protein [K02067]
  IHQ52_14820: MCE family protein [K02067]
  IHQ52_14825: MCE family protein [K02067]
  IHQ52_14830: MCE family protein [K02067]
  IHQ52_14835: MCE family protein [K02067]
  IHQ52_18190: MlaD family protein [K02067]
  IHQ52_18195: MlaD family protein [K02067]
  IHQ52_18200: MCE family protein [K02067]
  IHQ52_18205: MCE family protein [K02067]
  IHQ52_18210: MCE family protein [K02067]
  IHQ52_18215: MCE family protein [K02067]
  IHQ52_19220: MlaD family protein [K02067]
  IHQ52_19225: mammalian cell entry protein [K02067]
  IHQ52_19235: MlaD family protein [K02067]
  IHQ52_19240: mammalian cell entry protein [K02067]
  IHQ52_22760: MCE family protein [K02067]
  IHQ52_22765: MCE family protein [K02067]
  IHQ52_22770: MCE family protein [K02067]
  IHQ52_22775: MCE family protein [K02067]
  IHQ52_22780: MCE family protein [K02067]
  IHQ52_22785: MCE family protein [K02067]
  IHQ52_00210: ABC transporter permease [K02066]
  IHQ52_00215: ABC transporter permease [K02066]
  IHQ52_02500: ABC transporter permease [K02066]
  IHQ52_02505: ABC transporter permease [K02066]
  IHQ52_07510: ABC transporter permease [K02066]
  IHQ52_07515: ABC transporter permease [K02066]
  IHQ52_08415: ABC transporter permease [K02066]
  IHQ52_08420: ABC transporter permease [K02066]
  IHQ52_10235: ABC transporter permease [K02066]
  IHQ52_14840: ABC transporter permease [K02066]
  IHQ52_14845: ABC transporter permease [K02066]
  IHQ52_18220: ABC transporter permease [K02066]
  IHQ52_18225: ABC transporter permease [K02066]
  IHQ52_19245: ABC transporter permease [K02066]
  IHQ52_19250: ABC transporter permease [K02066]
  IHQ52_22790: ABC transporter permease [K02066]
  IHQ52_22795: ABC transporter permease [K02066]
  IHQ52_08410: ABC transporter ATP-binding protein [K02065]
  IHQ52_08360: ABC transporter substrate-binding protein [K05813]
  IHQ52_08350: sugar ABC transporter permease [K05814]
  IHQ52_08345: carbohydrate ABC transporter permease [K05815]
  IHQ52_21545: ATP-binding cassette domain-containing protein [K05816; EC 7.6.2.10]
  pstS (IHQ52_22695): phosphate ABC transporter substrate-binding protein PstS [K02040]
  pstC (IHQ52_22690): phosphate ABC transporter permease subunit PstC [K02037]
  pstA (IHQ52_22685): phosphate ABC transporter permease PstA [K02038]
  pstB (IHQ52_22680): phosphate ABC transporter ATP-binding protein PstB [K02036; EC 7.3.2.1]
  IHQ52_16905: glutamate ABC transporter substrate-binding protein [K10005]
  IHQ52_16910: amino acid ABC transporter permease [K10006]
  IHQ52_16915: amino acid ABC transporter permease [K10007]
  gluA (IHQ52_16900): glutamate ABC transporter ATP-binding protein GluA [K10008; EC 7.4.2.1]
  IHQ52_01250: ABC transporter substrate-binding protein [K01999]
  IHQ52_12990: ABC transporter substrate-binding protein [K01999]
  IHQ52_14465: ABC transporter substrate-binding protein [K01999]
  IHQ52_14985: ABC transporter substrate-binding protein [K01999]
  IHQ52_13010: branched-chain amino acid ABC transporter permease [K01997]
  IHQ52_13005: branched-chain amino acid ABC transporter permease [K01998]
  IHQ52_01260: ABC transporter ATP-binding protein [K01995]
  IHQ52_13000: ABC transporter ATP-binding protein [K01995]
  IHQ52_01265: ABC transporter ATP-binding protein [K01996]
  IHQ52_12995: ABC transporter ATP-binding protein [K01996]
  IHQ52_14455: ABC transporter ATP-binding protein [K01996]
  IHQ52_14975: ATP-binding cassette domain-containing protein [K01996]
  IHQ52_10705: ABC transporter permease [K02072]
  urtA (IHQ52_20280): urea ABC transporter substrate-binding protein [K11959]
  urtB (IHQ52_20275): urea ABC transporter permease subunit UrtB [K11960]
  urtC (IHQ52_20270): urea ABC transporter permease subunit UrtC [K11961]
  urtD (IHQ52_20265): urea ABC transporter ATP-binding protein UrtD [K11962]
  urtE (IHQ52_20260): urea ABC transporter ATP-binding subunit UrtE [K11963]
  IHQ52_05545: ABC transporter family substrate-binding protein [K13889]
  IHQ52_05535: ABC transporter permease [K13891]
  IHQ52_05540: ABC transporter ATP-binding protein [K13892]
  IHQ52_05595: ABC transporter substrate-binding protein [K25286]
  IHQ52_23235: iron ABC transporter permease [K23186]
  IHQ52_23240: iron chelate uptake ABC transporter family permease subunit [K23187]
  IHQ52_23245: ABC transporter ATP-binding protein [K23188; EC 7.2.2.17, 7.2.2.-]
  IHQ52_20670: metal ABC transporter substrate-binding protein [K11601]
  IHQ52_20680: metal ABC transporter permease [K11602]
  IHQ52_20675: metal ABC transporter ATP-binding protein [K11603; EC 7.2.2.5]
  IHQ52_11355: biotin transporter BioY [K03523]
  IHQ52_11345: energy-coupling factor transporter transmembrane protein EcfT [K16783]
  IHQ52_11350: energy-coupling factor ABC transporter ATP-binding protein [K16784; EC 7.6.2.-]
  IHQ52_03520: energy-coupling factor transporter transmembrane protein EcfT [K16785]
  IHQ52_03080: ABC transporter permease [K09690]
  IHQ52_03085: ABC transporter ATP-binding protein [K09691; EC 7.5.2.14]
  IHQ52_21045: ABC transporter permease [K09813]
  IHQ52_21050: ABC transporter ATP-binding protein [K09814; EC 7.6.2.-]
  ftsX (IHQ52_20710): permease-like cell division protein FtsX [K09811]
  ftsE (IHQ52_20715): cell division ATP-binding protein FtsE [K09812]
  IHQ52_23010: ABC transporter ATP-binding protein/permease [K14698; EC 7.-.-.-]
  IHQ52_23005: ABC transporter ATP-binding protein/permease [K14699; EC 7.-.-.-]
  IHQ52_05195: ABC transporter ATP-binding protein/permease [K18887]
  IHQ52_06255: ABC transporter ATP-binding protein/permease [K18887]
  IHQ52_05190: ABC transporter ATP-binding protein/permease [K18888]
  cydC (IHQ52_07080): thiol reductant ABC exporter subunit CydC [K16012]
  cydD (IHQ52_07075): thiol reductant ABC exporter subunit CydD [K16013]
  IHQ52_12775: ABC transporter ATP-binding protein/permease [K02471]
